Nitrate reduction (assimilation) in Streptomyces dangxiongensis

Class: Nitrogen metabolism. Proteins placed by automatic annotation (unreviewed entries).

Member: assimilatory sulfite reductase (ferredoxin) (EC 1.8.7.1). Genes: D9753_24265 (A0A3G2JMD4)
  hydrogen sulfide + 6 oxidized [2Fe-2S]-[ferredoxin] + 3 H2O = sulfite + 6 reduced [2Fe-2S]-[ferredoxin] + 7 H(+) [RHEA:23132]
